# Biosynthesis of unsaturated fatty acids - Bombyx mandarina (wild silkworm)
KEGG pathway bman01040
Organism: Bombyx mandarina (wild silkworm) (Eukaryotes > Animals > Insects > Lepidoptera)
Projected from a reference pathway through KEGG orthologs, so not all of it need apply to this organism.
Class: Metabolism > Lipid metabolism

## beta-Oxidation, peroxisome, VLCFA (module M00861, complete in this genome)
1) (6Z,9Z,12Z,15Z,18Z,21Z)-Tetracosahexaenoyl-CoA => (2E,6Z,9Z,12Z,15Z,18Z,21Z)-Tetracosaheptaenoyl-CoA. (6Z,9Z,12Z,15Z,18Z,21Z)-Tetracosahexaenoyl-CoA + Oxygen <=> (2E,6Z,9Z,12Z,15Z,18Z,21Z)-Tetracosaheptaenoyl-CoA + Hydrogen peroxide (R07934, EC 1.3.3.6). Catalysed by acyl-CoA oxidase: 114243999, 114244005, 114244011, 114244030, 114244056, 114244408, Acox3 (114251409).
2) (2E,6Z,9Z,12Z,15Z,18Z,21Z)-Tetracosaheptaenoyl-CoA => (3R,6Z,9Z,12Z,15Z,18Z,21Z)-3-Hydroxytetracosahexaenoyl-CoA. (3R,6Z,9Z,12Z,15Z,18Z,21Z)-3-Hydroxytetracosahexaenoyl-CoA <=> (2E,6Z,9Z,12Z,15Z,18Z,21Z)-Tetracosaheptaenoyl-CoA + H2O (R07935, EC 4.2.1.119). Catalysed by (3R)-3-hydroxyacyl-CoA dehydrogenase / 3a,7a,12a-trihydroxy-5b-cholest-24-enoyl-CoA hydratase / enoyl-CoA hydratase 2: 114242087.
3) (3R,6Z,9Z,12Z,15Z,18Z,21Z)-3-Hydroxytetracosahexaenoyl-CoA => (6Z,9Z,12Z,15Z,18Z,21Z)-3-Oxotetracosahexaenoyl-CoA. (3R,6Z,9Z,12Z,15Z,18Z,21Z)-3-Hydroxytetracosahexaenoyl-CoA + NAD+ <=> (6Z,9Z,12Z,15Z,18Z,21Z)-3-Oxotetracosahexaenoyl-CoA + NADH + H+ (R07936, EC 1.1.1.-). Catalysed by (3R)-3-hydroxyacyl-CoA dehydrogenase / 3a,7a,12a-trihydroxy-5b-cholest-24-enoyl-CoA hydratase / enoyl-CoA hydratase 2: 114242087.
4) (6Z,9Z,12Z,15Z,18Z,21Z)-3-Oxotetracosahexaenoyl-CoA => (4Z,7Z,10Z,13Z,16Z,19Z)-Docosahexaenoyl-CoA. (4Z,7Z,10Z,13Z,16Z,19Z)-Docosahexaenoyl-CoA + Acetyl-CoA <=> CoA + (6Z,9Z,12Z,15Z,18Z,21Z)-3-Oxotetracosahexaenoyl-CoA (R07937, EC 2.3.1.176). Catalysed by sterol carrier protein 2: ScpX (114242327).
5) New starting compound: (6Z,9Z,12Z,15Z,18Z)-Tetracosapentaenoyl-CoA => (2E,6Z,9Z,12Z,15Z,18Z)-Tetracosahexaenoyl-CoA. (6Z,9Z,12Z,15Z,18Z)-Tetracosapentaenoyl-CoA + Oxygen <=> (2E,6Z,9Z,12Z,15Z,18Z)-Tetracosahexaenoyl-CoA + Hydrogen peroxide (R07950, EC 1.3.3.6). Catalysed by acyl-CoA oxidase: 114243999, 114244005, 114244011, 114244030, 114244056, 114244408, Acox3.
6) (2E,6Z,9Z,12Z,15Z,18Z)-Tetracosahexaenoyl-CoA => (3R,6Z,9Z,12Z,15Z,18Z)-3-Hydroxytetracosapentaenoyl-CoA. (3R,6Z,9Z,12Z,15Z,18Z)-3-Hydroxytetracosapentaenoyl-CoA <=> (2E,6Z,9Z,12Z,15Z,18Z)-Tetracosahexaenoyl-CoA + H2O (R07951, EC 4.2.1.119). Catalysed by (3R)-3-hydroxyacyl-CoA dehydrogenase / 3a,7a,12a-trihydroxy-5b-cholest-24-enoyl-CoA hydratase / enoyl-CoA hydratase 2: 114242087.
7) (3R,6Z,9Z,12Z,15Z,18Z)-3-Hydroxytetracosapentaenoyl-CoA => (6Z,9Z,12Z,15Z,18Z)-3-Oxotetracosapentaenoyl-CoA. (3R,6Z,9Z,12Z,15Z,18Z)-3-Hydroxytetracosapentaenoyl-CoA + NAD+ <=> (6Z,9Z,12Z,15Z,18Z)-3-Oxotetracosapentaenoyl-CoA + NADH + H+ (R07952, EC 1.1.1.-). Catalysed by (3R)-3-hydroxyacyl-CoA dehydrogenase / 3a,7a,12a-trihydroxy-5b-cholest-24-enoyl-CoA hydratase / enoyl-CoA hydratase 2: 114242087.
8) (6Z,9Z,12Z,15Z,18Z)-3-Oxotetracosapentaenoyl-CoA => (4Z,7Z,10Z,13Z,16Z)-Docosapentaenoyl-CoA. (4Z,7Z,10Z,13Z,16Z)-Docosapentaenoyl-CoA + Acetyl-CoA <=> CoA + (6Z,9Z,12Z,15Z,18Z)-3-Oxotetracosapentaenoyl-CoA (R07953, EC 2.3.1.176). Catalysed by sterol carrier protein 2: ScpX.

## Further reactions
  Palmitoyl-CoA => 3-Oxostearoyl-CoA + CO2 + CoA. Malonyl-CoA + Palmitoyl-CoA <=> 3-Oxostearoyl-CoA + CoA + CO2 (R07758, EC 2.3.1.199). Catalysed by elongation of very long chain fatty acids protein 6: Baldspot (114243614).
  3-Hydroxyoctadecanoyl-CoA => (2E)-Octadecenoyl-CoA. 3-Hydroxyoctadecanoyl-CoA <=> (2E)-Octadecenoyl-CoA + H2O (R07760, EC 4.2.1.134). Catalysed by very-long-chain (3R)-3-hydroxyacyl-CoA dehydratase: Hacd2 (114239773), Hacd1 (114249382).
  Stearoyl-CoA => Oleoyl-CoA. Stearoyl-CoA + 2 Ferrocytochrome b5 + Oxygen + 2 H+ <=> Oleoyl-CoA + 2 Ferricytochrome b5 + 2 H2O (R02222, EC 1.14.19.1). Catalysed by stearoyl-CoA desaturase (Delta-9 desaturase): 114239975, 114239976, 114239977, 114240273, 114243912, 114244693, 114244694, BmorPDSN (114244695), 114244719, Desat3 (114244745), 114246154, 114246155, 114246156, 114246183, BmorLPTQ (114248008), 114249900, DESAT4 (114252156), 114253601, 114253602, 114253603, 114253604.
  Palmitoyl-CoA => Palmitoleoyl-CoA. Palmitoyl-CoA + 2 Ferrocytochrome b5 + Oxygen + 2 H+ <=> Palmitoleoyl-CoA + 2 Ferricytochrome b5 + 2 H2O (R12173, EC 1.14.19.1). Catalysed by stearoyl-CoA desaturase (Delta-9 desaturase): 114239975, 114239976, 114239977, 114240273, 114243912, 114244693, 114244694, BmorPDSN, 114244719, Desat3, 114246154, 114246155, 114246156, 114246183, BmorLPTQ, 114249900, DESAT4, 114253601, 114253602, 114253603, 114253604.

## Other genes on the map
  114240073: elongation of very long chain fatty acids protein 4-like [K10249; EC 2.3.1.199]
  114240101: elongation of very long chain fatty acids protein 4-like [K10249; EC 2.3.1.199]
  114240149: elongation of very long chain fatty acids protein 7-like [K10249; EC 2.3.1.199]
  114240665: elongation of very long chain fatty acids protein 4-like [K10249; EC 2.3.1.199]
  114244054: elongation of very long chain fatty acids protein 4-like [K10249; EC 2.3.1.199]
  114249331: elongation of very long chain fatty acids protein 2-like [K10249; EC 2.3.1.199]
  114240115: elongation of very long chain fatty acids protein 7-like [K10250; EC 2.3.1.199]
  sit (114240116): elongation of very long chain fatty acids protein AAEL008004-like [K10250; EC 2.3.1.199]
  114240118: elongation of very long chain fatty acids protein AAEL008004-like [K10250; EC 2.3.1.199]
  114240148: elongation of very long chain fatty acids protein 7-like isoform X1 [K10250; EC 2.3.1.199]
  114240189: elongation of very long chain fatty acids protein 7-like [K10250; EC 2.3.1.199]
  114241019: elongation of very long chain fatty acids protein AAEL008004-like [K10250; EC 2.3.1.199]
  Elovl7 (114241022): elongation of very long chain fatty acids protein AAEL008004 [K10250; EC 2.3.1.199]
  114247746: elongation of very long chain fatty acids protein AAEL008004-like [K10250; EC 2.3.1.199]

## Modules complete in this genome
  beta-Oxidation, peroxisome, VLCFA (M00861)
